Isopentenyl diphosphate biosynthesis via mevalonate pathway in Hanseniaspora osmophila

Class: Isoprenoid biosynthesis. Proteins placed by automatic annotation (unreviewed entries).

Sub-pathway: isopentenyl diphosphate from (R)-mevalonate
Step 1 of 3: mevalonate kinase (EC 2.7.1.36). Genes: AWRI3579_g3464 (A0A1E5R7T5)
  (R)-mevalonate + ATP = (R)-5-phosphomevalonate + ADP + H(+) [RHEA:17065]
Step 2 of 3: phosphomevalonate kinase (EC 2.7.4.2). Genes: AWRI3579_g3483 (A0A1E5R7D4)
  (R)-5-phosphomevalonate + ATP = (R)-5-diphosphomevalonate + ADP [RHEA:16341]
Step 3 of 3: diphosphomevalonate decarboxylase (EC 4.1.1.33). Genes: AWRI3579_g4293 (A0A1E5R1W3)
  (R)-5-diphosphomevalonate + ATP = isopentenyl diphosphate + ADP + CO2 + phosphate [RHEA:23732]
